Organism: Arcanobacterium haemolyticum DSM 20595, genome GCF_000092365.1 (Actinomycetota); 8 of 10 orthologous groups of one pathway present.

- PyrB, Asparta (COG0540; Hte carbamoyltransferase, catalytic subunit): ARCH_RS05180 (WP_013170235.1, 360 aa)
- AllB, Dihydroorotase (COG0044; EC 3.5.2.3): ARCH_RS05210 (WP_111724898.1, 416 aa)
  (S)-dihydroorotate + H2O = N-carbamoyl-L-aspartate + H(+)
- PyrD, Dihydroorotate dehydrogenase (COG0167; EC 1.3.5.2): ARCH_RS05195 (WP_013170238.1, 307 aa)
  (S)-dihydroorotate + a quinone = orotate + a quinol
- PyrE, Orotate phosphoribosyltransferase (COG0461; EC 2.4.2.10): ARCH_RS05185 (WP_013170236.1, 214 aa)
  orotidine 5'-phosphate + diphosphate = orotate + 5-phospho-alpha-D-ribose 1-diphosphate
- PyrF, Orotidine-5'-phosphate decarboxylase (COG0284; EC 4.1.1.23): ARCH_RS05190 (WP_013170237.1, 232 aa)
  orotidine 5'-phosphate + H(+) = UMP + CO2
- Adk, Adenylate kinase (COG0563; EC 2.7.4.3): ARCH_RS06860 (WP_013170560.1, 194 aa)
  AMP + ATP = 2 ADP
- PyrH, Uridylate kinase (COG0528; EC 2.7.4.22): ARCH_RS03050 (WP_013169834.1, 246 aa)
  UMP + ATP = UDP + ADP
- Ndk, Nucleoside diphosphate kinase (COG0105; EC 2.7.4.6): ARCH_RS02835 (WP_013169794.1, 138 aa)
  (1) a ribonucleoside 5'-diphosphate + ATP = a ribonucleoside 5'-triphosphate + ADP. (2) a 2'-deoxyribonucleoside 5'-diphosphate + ATP = a 2'-deoxyribonucleoside 5'-triphosphate + ADP
Not found in this genome: PyrC (COG0418), PyrG (COG0504)

Pathway or system: Pyrimidine biosynthesis.
